One subsystem of Path2Models BMID000000142784, a genome-scale metabolic model of Leishmania mexicana (strain MHOM/GT/2001/U1103): 23 reactions and 32 genes.
The model assigns no subsystems; reactions are grouped by the KEGG pathway of their KEGG reaction, so a group may be only a fragment of its pathway. Arrows are two-way because the pipeline did not curate directions.

1. Succinate:ubiquinone oxidoreductase, EC 1.3.5.1
   succinate(2-) + Ubiquinone <-> Ubiquinol + fumarate(2-)  (intracellular)
   Genes: LMXM_24_1630

2. (S)-malate hydro-lyase (fumarate-forming), EC 4.2.1.2
   H2O + fumarate(2-) <-> (S)-malate  (intracellular)
   Genes: LMXM_24_0320

3. (S)-malate:NAD+ oxidoreductase, EC 1.1.1.299, 1.1.1.37, 1.1.1.38
   H(+) + NADH(2-) + oxaloacetate <-> NAD(+) + (S)-malate  (intracellular)
   Genes: LMXM_19_0710 or LMXM_33_0130 or LMXM_33_0140 or LMXM_33_0150 or LMXM_33_0160

4. (S)-malate:NAD+ oxidoreductase (decarboxylating), EC 1.1.1.38, 1.1.1.39, 1.1.1.40, 4.1.1.3
   NAD(+) + (S)-malate <-> NADH(2-) + CO(2) + pyruvate  (intracellular)
   Genes: LMXM_24_0770

5. pyruvate:thiamin diphosphate acetaldehydetransferase (decarboxylating), EC 1.2.4.1, 2.2.1.6, 4.1.1.1
   H(+) + H(+) + pyruvate + Thiamine diphosphate <-> CO(2) + 2-Hydroxyethyl-ThPP  (intracellular)
   Genes: LMXM_18_1380 or LMXM_25_1710 or LMXM_08_29_1830 or LMXM_21_0550 or LMXM_30_2640 or LMXM_30_2650 or LMXM_31_3310 or LMXM_36_2660

6. R03270, EC 1.2.4.1
   H(+) + [Dihydrolipoyllysine-residue acetyltransferase] S-acetyldihydrolipoyllysine + Thiamine diphosphate <-> 2-Hydroxyethyl-ThPP + Enzyme N6-(lipoyl)lysine  (intracellular)
   Genes: LMXM_18_1380 or LMXM_25_1710 or LMXM_08_29_1830 or LMXM_21_0550 or LMXM_30_2640 or LMXM_30_2650 or LMXM_31_3310 or LMXM_36_2660

7. enzyme N6-(dihydrolipoyl)lysine:NAD+ oxidoreductase, EC 1.8.1.4
   H(+) + NADH(2-) + Enzyme N6-(lipoyl)lysine <-> dihydrolipoylprotein + NAD(+)  (intracellular)
   Genes: LMXM_08_29_1830 or LMXM_30_2640 or LMXM_30_2650 or LMXM_31_3310 or LMXM_27_0880 or LMXM_28_2420 or LMXM_36_3470 or LMXM_05_0180 or LMXM_21_1430 or LMXM_34_0050 or LMXM_18_1380 or LMXM_21_0550 or LMXM_25_1710 or LMXM_36_2660

8. acetyl-CoA:enzyme N6-(dihydrolipoyl)lysine S-acetyltransferase, EC 2.3.1.12
   dihydrolipoylprotein + acetyl-CoA(4-) <-> CoA + [Dihydrolipoyllysine-residue acetyltransferase] S-acetyldihydrolipoyllysine  (intracellular)
   Genes: LMXM_21_0550 or LMXM_36_2660 or LMXM_08_29_1830 or LMXM_18_1380 or LMXM_25_1710 or LMXM_30_2640 or LMXM_30_2650 or LMXM_31_3310

9. ATP:oxaloacetate carboxy-lyase (transphosphorylating;phosphoenolpyruvate-forming), EC 4.1.1.49
   CO(2) + ADP + phosphoenolpyruvate <-> ATP + oxaloacetate  (intracellular)
   Genes: LMXM_27_1805

10. phosphate:oxaloacetate carboxy-lyase (adding phosphate;phosphoenolpyruvate-forming), EC 4.1.1.31
   H(+) + oxaloacetate + phosphate <-> CO(2) + H2O + phosphoenolpyruvate  (intracellular)
   Genes: LMXM_27_1805

11. pyruvate:ferredoxin 2-oxidoreductase (CoA-acetylating), EC 1.2.7.-, 1.2.7.1
   H(+) + CO(2) + reduced ferredoxin + acetyl-CoA(4-) <-> CoA + oxidized ferredoxin + pyruvate  (intracellular)
   Genes: LMXM_08_29_1830 or LMXM_18_1380 or LMXM_21_0550 or LMXM_25_1710 or LMXM_30_2640 or LMXM_30_2650 or LMXM_31_3310 or LMXM_36_2660

12. ATP:pyruvate 2-O-phosphotransferase, EC 2.7.1.40
   pyruvate + ATP <-> H(+) + ADP + phosphoenolpyruvate  (intracellular)
   Genes: LMXM_34_0030 or LMXM_31_2950 or LMXM_31_2951 or LMXM_34_3870

13. ATP:pyruvate,phosphate phosphotransferase, EC 2.7.9.1
   pyruvate + ATP + phosphate <-> H(+) + diphosphate(3-) + AMP + phosphoenolpyruvate  (intracellular)
   Genes: LMXM_11_1000

14. NTP:pyruvate O2-phosphotransferase, EC 2.7.1.40
   pyruvate + ribonucleoside triphosphate <-> ribonucleoside diphosphate + phosphoenolpyruvate  (intracellular)
   Genes: LMXM_34_0030

15. GTP:oxaloacetate carboxy-lyase (adding GTP;phosphoenolpyruvate-forming), EC 4.1.1.32
   H(+) + oxaloacetate + GTP <-> CO(2) + GDP(2-) + phosphoenolpyruvate  (intracellular)
   Genes: LMXM_27_1805

16. ITP:oxaloacetate carboxy-lyase (adding ITP; phosphoenolpyruvate-forming), EC 4.1.1.32, 4.1.1.49
   H(+) + CO(2) + phosphoenolpyruvate + IDP <-> ITP(3-) + oxaloacetate  (intracellular)
   Genes: LMXM_27_1805

17. ATP:pyruvate,water phosphotransferase, EC 2.7.9.2
   H2O + pyruvate + ATP <-> 2 H(+) + AMP + phosphoenolpyruvate + phosphate  (intracellular)
   Genes: LMXM_34_0030

18. ATP:acetate adenylyltransferase, EC 6.2.1.1
   H(+) + acetate + ATP <-> diphosphate(3-) + acetyl AMP  (intracellular)
   Genes: LMXM_23_0540 or LMXM_23_0710

19. acetyl adenylate:CoA acetyltransferase, EC 6.2.1.1
   H(+) + AMP + acetyl-CoA(4-) <-> CoA + acetyl AMP  (intracellular)
   Genes: LMXM_23_0540 or LMXM_23_0710

20. Acetyl-CoA:formate C-acetyltransferase, EC 1.97.1.4, 2.3.1.54
   CoA + pyruvate <-> acetyl-CoA(4-) + formate  (intracellular)
   Genes: LMXM_08_29_1830 or LMXM_18_1380 or LMXM_21_0550 or LMXM_25_1710 or LMXM_30_2640 or LMXM_30_2650 or LMXM_31_3310 or LMXM_36_2660

21. Acetyl-CoA:carbon-dioxide ligase (ADP-forming), EC 6.4.1.2
   H(+) + malonyl-CoA(5-) + ADP + phosphate <-> acetyl-CoA(4-) + ATP + bicarbonate  (intracellular)
   Genes: LMXM_30_2970

22. Acetate:CoA ligase (ADP-forming), EC 6.2.1.13
   CoA + acetate + ATP <-> acetyl-CoA(4-) + ADP + phosphate  (intracellular)
   Genes: LMXM_23_0540 or LMXM_23_0710

23. (R)-S-Lactoylglutathione methylglyoxal-lyase (isomerizing), EC 4.4.1.5
   methylglyoxal + glutathione <-> (R)-S-lactoylglutathionate(1-)  (intracellular)
   Genes: LMXM_34_3010

Subsystem: Pyruvate metabolism